Organism: Candidatus Vesicomyidisocius calyptogenae. Proteins placed by automatic annotation (unreviewed entries).

Sub-pathway: isopentenyl diphosphate from 1-deoxy-D-xylulose 5-phosphate
Step 4 of 6: 2-C-methyl-D-erythritol 2,4-cyclodiphosphate synthase (EC 4.6.1.12). Genes: ispF (COSY_0698, A5CW52)
  4-CDP-2-C-methyl-D-erythritol 2-phosphate = 2-C-methyl-D-erythritol 2,4-cyclic diphosphate + CMP [RHEA:23864]

Pathway: isopentenyl diphosphate biosynthesis via DXP pathway (isoprenoid biosynthesis) in Candidatus Vesicomyidisocius calyptogenae.
